Organism: Ananas comosus
Source: MapMan bin assignment (PLAZA 5.0)

Subgroup 1 (1):
LOC109710540

Subgroup 2 (1):
Aco002212

Subgroup 3 (1):
- LOC109728584 (ubiquitin carboxyl-terminal hydrolase 26)

Subgroup 4 (2):
LOC109726125, LOC109714945

Subgroup 5 (4):
Aco001207, Aco001208, LOC109713645, LOC109721213

Subgroup 6 (3):
Aco005137, Aco016096, LOC109713980

Subgroup 7 (1):
- Aco005786

Subgroup 8 (4):
Aco002191, Aco009728, Aco021937, LOC109715183

Subgroup 9 (4):
- Aco004031
- Aco006507
- LOC109705287 (ubiquitin carboxyl-terminal hydrolase 17-like)
- LOC109710159 (ubiquitin carboxyl-terminal hydrolase 15)

Subgroup 10 (2):
- Aco018176
- Aco022402

Subgroup 11 (2):
Aco030613, LOC109725627

Subgroup 12 (1):
LOC109724039

MapMan bin: Protein homeostasis > ubiquitin-proteasome system > ubiquitin-fold protein deconjugation > ubiquitin deconjugation > UBP deubiquitinase activities
Identifier: 19.2.3.1.1
Parent bin: Protein homeostasis > ubiquitin-proteasome system > ubiquitin-fold protein deconjugation > ubiquitin deconjugation
Child terms with annotated genes: Protein homeostasis > ubiquitin-proteasome system > ubiquitin-fold protein deconjugation > ubiquitin deconjugation > UBP deubiquitinase activities > deubiquitinase (UBP1-2) (1); Protein homeostasis > ubiquitin-proteasome system > ubiquitin-fold protein deconjugation > ubiquitin deconjugation > UBP deubiquitinase activities > deubiquitinase (UBP25) (1); Protein homeostasis > ubiquitin-proteasome system > ubiquitin-fold protein deconjugation > ubiquitin deconjugation > UBP deubiquitinase activities > deubiquitinase (UBP26) (1); Protein homeostasis > ubiquitin-proteasome system > ubiquitin-fold protein deconjugation > ubiquitin deconjugation > UBP deubiquitinase activities > deubiquitinase (UBP27) (2); Protein homeostasis > ubiquitin-proteasome system > ubiquitin-fold protein deconjugation > ubiquitin deconjugation > UBP deubiquitinase activities > deubiquitinase (UBP3-4) (4); Protein homeostasis > ubiquitin-proteasome system > ubiquitin-fold protein deconjugation > ubiquitin deconjugation > UBP deubiquitinase activities > deubiquitinase (UBP5/8-11) (3); Protein homeostasis > ubiquitin-proteasome system > ubiquitin-fold protein deconjugation > ubiquitin deconjugation > UBP deubiquitinase activities > deubiquitinase (UBP6-7) (1); Protein homeostasis > ubiquitin-proteasome system > ubiquitin-fold protein deconjugation > ubiquitin deconjugation > UBP deubiquitinase activities > deubiquitinase (UBP12-13) (4); Protein homeostasis > ubiquitin-proteasome system > ubiquitin-fold protein deconjugation > ubiquitin deconjugation > UBP deubiquitinase activities > deubiquitinase (UBP15-21) (4); Protein homeostasis > ubiquitin-proteasome system > ubiquitin-fold protein deconjugation > ubiquitin deconjugation > UBP deubiquitinase activities > deubiquitinase (UBP22) (2); Protein homeostasis > ubiquitin-proteasome system > ubiquitin-fold protein deconjugation > ubiquitin deconjugation > UBP deubiquitinase activities > deubiquitinase (UBP23) (2); Protein homeostasis > ubiquitin-proteasome system > ubiquitin-fold protein deconjugation > ubiquitin deconjugation > UBP deubiquitinase activities > deubiquitinase (UBP24) (1)
